Pathway: Styrene degradation - Nocardioides dongxiaopingii
KEGG pathway noo00643
Organism: Nocardioides dongxiaopingii (Prokaryotes > Bacteria > Actinomycetota > Nocardioides)
Projected from a reference pathway through KEGG orthologs, so not all of it need apply to this organism.
Class: Metabolism > Xenobiotics biodegradation and metabolism

## Reactions
  Homogentisate => 4-Maleylacetoacetate. Homogentisate + Oxygen <=> 4-Maleylacetoacetate (R02519, EC 1.13.11.5). Catalysed by homogentisate 1,2-dioxygenase: FE634_20795.
  4-Fumarylacetoacetate => Fumarate + Acetoacetate. Acetoacetate + Fumarate <=> 4-Fumarylacetoacetate + H2O (R01364, EC 3.7.1.2). Catalysed by fumarylacetoacetase: fahA (FE634_20805).
  Acrylamide => Acrylic acid. Acrylic acid + Ammonia <=> Acrylamide + H2O (R05551, EC 3.5.1.4). Catalysed by amidase: FE634_08145, FE634_15025, FE634_17020.
  Phenylacetaldehyde => Phenylacetic acid. Phenylacetaldehyde + NAD+ + H2O <=> Phenylacetic acid + NADH + H+ (R02536, EC 1.2.1.39). Catalysed by phenylacetaldehyde dehydrogenase: FE634_02875.
  2-Phenylacetamide => Phenylacetic acid. 2-Phenylacetamide + H2O <=> Phenylacetic acid + Ammonia (R02540, EC 3.5.1.4). Catalysed by amidase: FE634_08145, FE634_15025, FE634_17020.
